D-gluconate degradation in Brettanomyces bruxellensis

Class: Carbohydrate acid metabolism. Proteins placed by automatic annotation (unreviewed entries).

Member: gluconokinase (EC 2.7.1.12). Genes: DEBR0S5_07140G (A0A7D9H3R2)
  D-gluconate + ATP = 6-phospho-D-gluconate + ADP + H(+) [RHEA:19433]
